Organism: Kitasatospora aureofaciens. Proteins placed by automatic annotation (unreviewed entries).

Sub-pathway: protein N(6)-(lipoyl)lysine from octanoyl-[acyl-carrier-protein]
Step 1 of 2: lipoyl(octanoyl) transferase (EC 2.3.1.181). Genes: lipB (HS99_0013520, A0A1E7MYQ9)
  octanoyl-[ACP] + L-lysyl-[protein] = N(6)-octanoyl-L-lysyl-[protein] + holo-[ACP] + H(+) [RHEA:17665]
Step 2 of 2: lipoyl synthase (EC 2.8.1.8). Genes: lipA (HS99_0013515, A0A1E7MYR5)
  [[Fe-S] cluster scaffold protein carrying a second [4Fe-4S](2+) cluster] + N(6)-octanoyl-L-lysyl-[protein] + 2 oxidized [2Fe-2S]-[ferredoxin] + 2 S-adenosyl-L-methionine + 4 H(+) = [[Fe-S] cluster scaffold protein] + N(6)-[(R)-dihydrolipoyl]-L-lysyl-[protein] + 4 Fe(3+) + 2 hydrogen sulfide + 2 5'-deoxyadenosine + 2 L-methionine + 2 reduced [2Fe-2S]-[ferredoxin] [RHEA:16585]

Pathway: protein lipoylation via endogenous pathway (protein modification) in Kitasatospora aureofaciens.
